A KEGG organism pathway
Organism: Chionomys nivalis (European snow vole) (Eukaryotes > Animals > Mammals > Rodents)
Projected from a reference pathway through KEGG orthologs, so not all of it need apply to this organism.
Only part of this genome's gene assignments is listed here.

[Interactions and regulation (reference wiring, genes placed by orthology)]
Angptl3 inhibits Lpl.
Apob binds Sort1.
Apoe binds Lrp1/Lrp2.
Lrpap1 inhibits Lrp1/Lrp2.
Sort1 binds Apob.
Vdac1/Vdac2/Vdac3 binds Star.

[Genes]
130864953: cholestanetriol 26-monooxygenase [K00488; EC 1.14.15.15]
130888186: cholesterol 7alpha-monooxygenase [K00489; EC 1.14.14.23]
Lcat (130863462): lecithin-cholesterol acyltransferase [K00650; EC 2.3.1.43]
Lipa (130879672): lysosomal acid lipase/cholesteryl ester hydrolase [K01052; EC 3.1.1.13]
Lpl (130862900): lipoprotein lipase [K01059; EC 3.1.1.34]
Apoe (130869470): apolipoprotein E [K04524]
Lrp1 (130866395): low-density lipoprotein receptor-related protein 1 (alpha-2-macroglobulin receptor) [K04550]
Abca1 (130887727): ATP-binding cassette, subfamily A (ABC1), member 1 [K05641]
Abcb11 (130864696): ATP-binding cassette, subfamily B (MDR/TAP), member 11 [K05664]
Abcg5 (130883356): ATP-binding cassette, subfamily G (WHITE), member 5 (sterolin 1) [K05683]
Abcg8 (130883863): ATP-binding cassette, subfamily G (WHITE), member 8 (sterolin 2) [K05684]
Vdac1 (130878241): voltage-dependent anion channel protein 1 [K05862]
Vapa (130870297): vesicle-associated membrane protein-associated protein A [K06096]
Lrp2 (130864655): low density lipoprotein-related protein 2 [K06233]
Cd36 (130867030): CD36 antigen [K06259]
Apoc3 (130873850): apolipoprotein C-III [K08759]
Apoa4 (130873493): apolipoprotein A-IV [K08760]
Pltp (130881896): phospholipid transfer protein [K08761]
Mylip (130886198): E3 ubiquitin-protein ligase MYLIP [K10637; EC 2.3.2.27]
Vapb (130881150): vesicle-associated membrane protein-associated protein B [K10707]
Sort1 (130889400): sortilin [K12388]
Pcsk9 (130884346): proprotein convertase subtilisin/kexin type 9 [K13050; EC 3.4.21.-]
Npc2 (130882541): Niemann-Pick C2 protein [K13443]
Scarb1 (130871253): scavenger receptor class B, member 1 [K13885]
Nceh1 (130866038): neutral cholesterol ester hydrolase 1 [K14349; EC 3.1.1.-]
Apob (130881380): apolipoprotein B [K14462]
Vdac2 (130884660): voltage-dependent anion channel protein 2 [K15040]
Vdac3 (130862787): voltage-dependent anion channel protein 3 [K15041]
Star (130862560): steroidogenic acute regulatory protein, mitochondrial [K16931]
Osbpl5 (130880146): oxysterol-binding protein-related protein 5 [K20464]
Lipg (130886699): endothelial lipase [K22284; EC 3.1.1.3]
Angptl3 (130883308): angiopoietin-like 3 [K22288]
Lrpap1 (130876442): alpha-2-macroglobulin receptor-associated protein [K22290]

Name of this pathway: Cholesterol metabolism - Chionomys nivalis (European snow vole)
KEGG pathway cnl04979
Class: Organismal Systems > Digestive system
